A pathway in Pan troglodytes.

Interactions:
- (FGFR2, KDR, INSR, FGFR3, IGF1R, KIT, FGFR1, EPHA2, EGFR, CSF1R, FGFR4, FLT1, FLT4, NGFR, MET, PDGFRA, PDGFRB, TEK, FLT3, NTRK1, NTRK2) leads to [PI3K/Akt signaling]
- [PI3K/Akt signaling] inhibits NF2 {P at Ser518}
- NF2 {P at Ser518} leads to STK3:MST1 {P at Thr183} complex
- NF2 {P at Ser518} inhibits MTOR
- STK3:MST1 {P at Thr183} complex leads to LATS2 {P at Thr1041}:LATS1 {P at Thr1079} complex
- LATS2 {P at Thr1041}:LATS1 {P at Thr1079} complex inhibits WWTR1 {P at Ser89}:YAP1 {P at Ser127, P at Tyr407, P at Thr83} complex
- WWTR1 {P at Ser89}:YAP1 {P at Ser127, P at Tyr407, P at Thr83} complex leads to WWTR1 {P at Ser89}:YAP1 {P at Ser127, P at Thr83, P at Tyr407} complex
- MTOR leads to [PI3K/Akt signaling]
- (CDH1, CDH10, CDH11, CDH12, CDH13, CDH15, CDH16, CDH17, CDH18, CDH19, CDH2, CDH20, CDH22, CDH24, CDH3, CDH4, CDH5, CDH6, CDH7, CDH8, CDH9) leads to NF2 {P at Ser518}
- GNAI2:GNAI3 complex leads to (CDC42, RHOA, RAC1) (dashed line)
- (CDC42, RHOA, RAC1) leads to F-actin
- F-actin inhibits LATS2 {P at Thr1041}:LATS1 {P at Thr1079} complex
- GNA11:GNAQ complex leads to PLCB1:PLCB2:PLCB3:PLCB4 complex
- PLCB1:PLCB2:PLCB3:PLCB4 complex leads to PRKCA:PRKCB:PRKCD:PRKCE:PRKCG:PRKCH:PRKCI:PRKCQ:PRKCZ:PRKD3 complex (dashed line)
- PRKCA:PRKCB:PRKCD:PRKCE:PRKCG:PRKCH:PRKCI:PRKCQ:PRKCZ:PRKD3 complex leads to (CDC42, RHOA, RAC1) (dashed line)
- GNAL:GNAS complex leads to PRKACA:PRKACB:PRKACG:PRKAR1A:PRKAR1B:PRKAR2A:PRKAR2B complex (dashed line)
- PRKACA:PRKACB:PRKACG:PRKAR1A:PRKAR1B:PRKAR2A:PRKAR2B complex inhibits (CDC42, RHOA, RAC1) (dashed line)
- PRKAA1:PRKAA2:PRKAB1:PRKAB2:PRKAG1:PRKAG2:PRKAG3 complex inhibits WWTR1 {P at Ser89}:YAP1 {P at Ser127, P at Tyr407, P at Thr83} complex
- [Mevalonate pathway] leads to (CDC42, RHOA, RAC1)
- [TGF-beta signaling] leads to SMAD3:SMAD2 complex
- [WNT signaling] leads to LEF1:TCF7L1:TCF7L2:TCF7:CTNNB1 complex

Also drawn, without a connecting line: (TEAD1, TEAD2, TEAD3, TEAD4)

Genes and proteins (98): PRKAA1, PRKAA2, PRKAB1, PRKAB2, PRKAG1, PRKAG2, PRKAG3, CDH1, CDH10, CDH11, CDH12, CDH13, CDH15, CDH16, CDH17, CDH18, CDH19, CDH2, CDH20, CDH22, CDH24, CDH3, CDH4, CDH5, CDH6, CDH7, CDH8, CDH9, GNA11, GNAI2, GNAI3, GNAL, GNAQ, GNAS, PRKACA, PRKACB, PRKACG, PRKAR1A, PRKAR1B, PRKAR2A, PRKAR2B, PRKCA, PRKCB, PRKCD, PRKCE, PRKCG, PRKCH, PRKCI, PRKCQ, PRKCZ, PRKD3, PLCB1, PLCB2, PLCB3, PLCB4, SMAD3, CDC42, SMAD2, MTOR, LATS2, STK3, LATS1, NF2, MST1, TEAD1, TEAD2, TEAD3, TEAD4, FGFR2, KDR, INSR, FGFR3, IGF1R, KIT, FGFR1, EPHA2, EGFR, CSF1R, FGFR4, FLT1, FLT4, NGFR, MET, PDGFRA, PDGFRB, TEK, FLT3, NTRK1, NTRK2, RHOA, RAC1, LEF1, TCF7L1, TCF7L2, TCF7, CTNNB1, WWTR1, YAP1

This is the pathway: Hippo signaling regulation
Pan troglodytes pathway, WikiPathways WP4540
This pathway was inferred from Homo sapiens pathway WP4540.gpml (WP4540_r142010) with a 100.0% conversion rate.
Classified as: disease pathway; Hippo signaling pathway; signaling pathway; malignant mesothelioma

Hippo signaling and the activation of YAP1/TAZ transcription is regulated by many other pathways (green labels) and factors. For example, the activation of SMAD and Beta catenin/TCF/LEF via TGF-beta signaling and WNT signaling pathways, respectively, enhanced the transcription of YAP1/TAZ target genes. This enhanced activity induces more aggressive  phenotypes of malignant mesothelioma cells such as cell proliferation, invasion, and epithelial–mesenchymal transition (EMT).
This pathway was created based on figure 2 from Sekido et al. Phosphorylation sites were added based on information from PhosphoSitePlus, www.phosphosite.org.

Linked pathways: Mevalonate pathway; Energy stress; G protein signaling; TGF-beta signaling; PI3K/Akt signaling; WNT signaling
Diagram labels: Cadherin; RTK; AMPK; Rho GTPases; Nucleus
References:
- Sekido Y (2018) Targeting the Hippo Pathway Is a New Potential Therapeutic Modality for Malignant Mesothelioma. Cancers (Basel). PMID 29565815